L-glutamine biosynthesis I

Organism: Dokdonia sp. MED134
Source: GCF_000152925Cyc (gene list; steps from MetaCyc) (computationally predicted pathway/genome database)

Identifier: GLNSYN-PWY
Synonyms: L-glutamine - L-glutamate pathway
Pathway class: Ammonia Assimilation; L-glutamine Biosynthesis
Part of: ammonia assimilation cycle I
Linked pathways: L-glutamate -> L-glutamate Biosynthesis
Expected taxonomic range: Eukaryota; Bacteria; Archaea
References: PMID 16237031, 8096645, 16884924, 17020556, 11585846

Summary (from the reference record of this pathway):
General background

The amino acid glutamine is a constituent of proteins and a nitrogen donor for many biosynthetic reactions, including the biosynthesis of amino acids, purines, pyrimidines, glucosamime and carbamoyl phosphate. The biosynthesis of glutamine is catalyzed by glutamine synthetase, a key enzyme of nitrogen metabolism found in all domains of life. Phylogenetic analysis of glutamine synthetase genes has suggested that they are among the oldest functioning genes in the history of evolution [PMID 8096645]. In microorganisms and plants, glutamine synthetase (also known as GS) has a role in ammonia assimilation in combination with glutamate synthase (glutamine: α-oxoglutarate aminotransferase, or GOGAT) as indicated by the pathway links and pathways ammonia assimilation cycle III and superpathway of ammonia assimilation (plants)). This is known as the GS/GOGAT pathway [Gottschalk86].

About this pathway

Three types of glutamine synthetases have been described, differing in number of subunits. The active site residues of all three types are conserved.

Glutamine synthetase type I is found mostly in bacteria and archaea, including Escherichia coli K-12 and Salmonella enterica enterica serovar Typhimurium (reviewed in [PMID 11585846]). It is a well-studied homododecamer built from two back-to-back hexameric rings.

Glutamine synthetase type II is found mostly in eukaryotes and some soil bacteria, but it has also been described in the halophilic archaeon Haloferax mediterranei [PMID 17020556, 16884924]. It is a homooctamer.

Glutamine synthetase type III has been described in anaerobic bacteria (such as Ruminococcus albus 8) and cyanobacteria, and is generally a homohexamer [PMID 16237031].

Reaction steps:
1. ammonium + L-glutamate + ATP => H+ + L-glutamine + ADP + phosphate (EC 6.3.1.2; GLUTAMINESYN-RXN)

Genes (2): MED134_RS03835, MED134_RS03830
